Glyoxylate and dicarboxylate metabolism - Peredibacter sp. HCB2-198
KEGG pathway perd00630
Organism: Peredibacter sp. HCB2-198
The steps and any description are KEGG's general ones. This genome's genes are matched to them by orthology.
Only part of this genome's gene assignments is listed here.
Class: Metabolism > Carbohydrate metabolism

Reactions
- Glycine => Ammonia. Glycine + Tetrahydrofolate + NAD+ <=> 5,10-Methylenetetrahydrofolate + Ammonia + CO2 + NADH + H+ (R01221, EC 1.4.1.27). Catalysed by dihydrolipoyl dehydrogenase: lpdA (ACJVC5_15180), lpdA (ACJVC5_18765); glycine cleavage system T protein (aminomethyltransferase): gcvT (ACJVC5_04740).
